KBase model GCF_000632845.1: Reactions with no subsystem (part 1 of 2)
Organism: Ehrlichia japonica
184 reactions and 126 genes.

1. citrate hydroxymutase (rxn00973_c0), EC 4.2.1.3
   Citrate <-> Isocitrate  (cytosol)
   Genes: EHF_RS00640

2. [Acyl-carrier-protein] acetyltransferase (rxn05457_c0)
   CoA + Myristoyl-ACP <-> Myristoyl-CoA + ACP  (cytosol)
   Genes: EHF_RS00885

3. myristoyl-glycerol-3-phosphate O-acyltransferase (rxn10203_c0), EC 2.3.1.15
   Glycerol-3-phosphate + Myristoyl-CoA -> CoA + 1-tetradecanoyl-sn-glycerol 3-phosphate  (cytosol)
   Genes: EHF_RS00020 and EHF_RS01735

4. myristoyl-1-acylglycerol-3-phosphate O-acyltransferase (rxn10212_c0), EC 2.3.1.51
   H+ + Myristoyl-CoA + 1-tetradecanoyl-sn-glycerol 3-phosphate -> CoA + 1,2-ditetradecanoyl-sn-glycerol 3-phosphate  (cytosol)
   Genes: EHF_RS04345

5. stearyl-ACP:[acyl-carrier-protein] transferase (rxn05459_c0), EC 2.3.1.3
   CoA + H+ + Octodecanoyl-ACP <-> strcoa + ACP  (cytosol)
   Genes: EHF_RS00885

6. stearoyl-1-acylglycerol-3-phosphate O-acyltransferase (rxn10213_c0), EC 2.3.1.51
   H+ + strcoa + 1-octadecanoyl-sn-glycerol 3-phosphate -> CoA + 1,2-dioctadecanoyl-sn-glycerol 3-phosphate  (cytosol)
   Genes: EHF_RS04345

7. 13-methyl-tetra-decanoyl-ACP:[acyl-carrier-protein] transferase (rxn05453_c0), EC 2.3.1.0
   CoA + 2 H+ + 13-methyl-tetra-decanoyl-ACP <-> fa3coa + ACP  (cytosol)
   Genes: EHF_RS00885

8. isopentadecanoyl-glycerol-3-phosphate O-acyltransferase (rxn10208_c0), EC 2.3.1.15
   Glycerol-3-phosphate + fa3coa -> CoA + 1-isopentadecanoyl-sn-glycerol 3-phosphate  (cytosol)
   Genes: EHF_RS00020 and EHF_RS01735

9. isopentadecanoyl-1-acylglycerol-3-phosphate O-acyltransferase (rxn10217_c0), EC 2.3.1.51
   fa3coa + 1-isopentadecanoyl-sn-glycerol 3-phosphate -> CoA + H+ + 1,2-diisopentadecanoyl-sn-glycerol 3-phosphate  (cytosol)
   Genes: EHF_RS04345

10. isopentadecanoyl-phosphatidate cytidylyltransferase (rxn10223_c0), EC 2.7.7.41
   CTP + 1,2-diisopentadecanoyl-sn-glycerol 3-phosphate <-> PPi + H+ + CDP-1,2-diisopentadecanoylglycerol  (cytosol)
   Genes: EHF_RS00975

11. isopentadecanoyl-CDPdiacylglycerol:sn-glycerol-3-phosphate 3-phosphatidyltransferase (rxn10262_c0), EC 2.7.8.5
   Glycerol-3-phosphate + CDP-1,2-diisopentadecanoylglycerol <-> CMP + Diisopentadecanoylphosphatidylglycerophosphate  (cytosol)
   Genes: EHF_RS00460

12. isopentadecanoyl-Phosphatidylglycerophosphate phosphohydrolase (rxn10268_c0), EC 3.1.3.27
   H2O + Diisopentadecanoylphosphatidylglycerophosphate -> Phosphate + H+ + Diisopentadecanoylphosphatidylglycerol  (cytosol)
   Genes: EHF_RS03570

13. isopentadecanoyl-CDPdiacylglycerol-serine O-phosphatidyltransferase (rxn10229_c0), EC 2.7.8.8
   L-Serine + CDP-1,2-diisopentadecanoylglycerol -> CMP + 2 H+ + Diisopentadecanoylphosphatidylserine  (cytosol)
   Genes: EHF_RS03080

14. isopentadecanoyl-phosphatidylserine decarboxylase (rxn10235_c0), EC 4.1.1.65
   2 H+ + Diisopentadecanoylphosphatidylserine <-> CO2 + Diisopentadecanoylphosphatidylethanolamine  (cytosol)
   Genes: EHF_RS03075

15. 2-methylbutanoyl-CoA:[acyl-carrier-protein] transferase (rxn05358_c0), EC 2.3.1.0
   2-Methylbutyryl-CoA + ACP <-> CoA + H+ + 2-methylbutyryl-ACP  (cytosol)
   Genes: EHF_RS00885

16. 4-methyl-3-oxo-hexanoyl-ACP:malonyl-[acyl-carrier-protein] C-acyltransferase (decarboxylating) (rxn05359_c0), EC 2.3.1.0
   Malonyl-acyl-carrierprotein- + 2-methylbutyryl-ACP -> CO2 + ACP + 4-methyl-3-oxo-hexanoyl-ACP  (cytosol)
   Genes: EHF_RS01740 and EHF_RS03470

17. 2-methylpropionyl-CoA:[acyl-carrier-protein] transferase (rxn05408_c0), EC 2.3.1.0
   Isobutyryl-CoA + ACP <-> CoA + H+ + isobutyryl-ACP  (cytosol)
   Genes: EHF_RS00885

18. 2-methylpropionyl-ACP:malonyl-[acyl-carrier-protein] C-acyltransferase (decarboxylating) (rxn05409_c0), EC 2.3.1.0
   Malonyl-acyl-carrierprotein- + isobutyryl-ACP -> CO2 + ACP + 4-methyl-3-oxo-pentanoyl-ACP  (cytosol)
   Genes: EHF_RS01740 and EHF_RS03470

19. 14-methyl-hexa-decanoyl-ACP:[acyl-carrier-protein] transferase (rxn05452_c0), EC 2.3.1.0
   CoA + 2 H+ + 14-methyl-hexa-decanoyl-ACP <-> fa12coa + ACP  (cytosol)
   Genes: EHF_RS00885

20. anteisoheptadecanoyl-1-acylglycerol-3-phosphate O-acyltransferase (rxn10215_c0), EC 2.3.1.51
   fa12coa + 1-anteisoheptadecanoyl-sn-glycerol 3-phosphate -> CoA + H+ + 1,2-dianteisoheptadecanoyl-sn-glycerol 3-phosphate  (cytosol)
   Genes: EHF_RS04345

21. anteisoheptadecanoyl-phosphatidate cytidylyltransferase (rxn10221_c0), EC 2.7.7.41
   CTP + 1,2-dianteisoheptadecanoyl-sn-glycerol 3-phosphate <-> PPi + H+ + CDP-1,2-dianteisoheptadecanoylglycerol  (cytosol)
   Genes: EHF_RS00975

22. anteisoheptadecanoyl-CDPdiacylglycerol-serine O-phosphatidyltransferase (rxn10227_c0), EC 2.7.8.8
   L-Serine + CDP-1,2-dianteisoheptadecanoylglycerol -> CMP + 2 H+ + Dianteisoheptadecanoylphosphatidylserine  (cytosol)
   Genes: EHF_RS03080

23. anteisoheptadecanoyl-phosphatidylserine decarboxylase (rxn10233_c0), EC 4.1.1.65
   2 H+ + Dianteisoheptadecanoylphosphatidylserine <-> CO2 + Dianteisoheptadecanoylphosphatidylethanolamine  (cytosol)
   Genes: EHF_RS03075

24. GramNegativeBiomass auto biomass (bio1_biomass)
   35.5403 H2O + 40.1102 ATP + 0.00309647 NAD + 0.00309647 NADP + 0.00309647 CoA + 0.00309647 FAD + 0.00309647 Pyridoxal phosphate + 0.00309647 S-Adenosyl-L-methionine + 0.219088 L-Glutamate + 0.00309647 Heme + 0.00309647 Mn2+ + 0.50987 Glycine + 0.00309647 Zn2+ + 0.427934 L-Alanine + 0.135407 GTP + 0.285438 L-Lysine + 0.200831 L-Aspartate + 0.00309647 GSH + 0.00309647 Sulfate + 0.246697 L-Arginine + 0.0841036 CTP + 0.219088 L-Glutamine + 0.179456 L-Serine + 0.00309647 TPP + 0.00309647 Cu2+ + 0.127801 L-Methionine + 0.0908319 UTP + 0.00309647 Ca2+ + 0.0472019 L-Tryptophan + 0.154519 L-Phenylalanine + 0.120677 L-Tyrosine + 0.0761465 L-Cysteine + 0.00309647 Tetrahydrofolate + 0.00309647 Cl- + 0.375389 L-Leucine + 0.0225619 dATP + 0.00309647 Putrescine + 0.0792636 L-Histidine + 0.184355 L-Proline + 0.200831 L-Asparagine + 0.00309647 Co2+ + 0.352233 L-Valine + 0.211073 L-Threonine + 0.00309647 Calomide + 0.00309647 10-Formyltetrahydrofolate + 0.00309647 K+ + 0.00309647 Riboflavin + 0.00948624 dGTP + 0.00309647 Mg + 0.00309647 Spermidine + 0.241799 L-Isoleucine + 0.00309647 5-Methyltetrahydrofolate + 0.00948624 dCTP + 0.0225619 TTP + 0.00309647 Siroheme + 0.0250106 Bactoprenyl diphosphate + 0.00309647 Fe2+ + 0.00309647 fe3 + 0.00309647 ACP + 0.00309647 2-Demethylmenaquinone 8 + 0.0250106 core oligosaccharide lipid A + 0.00309647 Menaquinone 8 + 0.010648 phosphatidylethanolamine dioctadecanoyl + 0.010648 Phosphatidylglycerol dioctadecanoyl + 0.00309647 Ubiquinone-8 + 0.0250106 Peptidoglycan polymer (n subunits) + 0.010648 Diisoheptadecanoylphosphatidylethanolamine + 0.010648 Dianteisoheptadecanoylphosphatidylethanolamine + 0.010648 Diisoheptadecanoylphosphatidylglycerol + 0.010648 Dianteisoheptadecanoylphosphatidylglycerol + 0.010648 Stearoylcardiolipin (B. subtilis) + 0.010648 Isoheptadecanoylcardiolipin (B. subtilis) + 0.010648 Anteisoheptadecanoylcardiolipin (B. subtilis) + Protein biosynthesis + DNA replication + RNA transcription -> 40 ADP + 39.9969 Phosphate + 0.484614 PPi + 40 H+ + 0.00309647 Dimethylbenzimidazole + 0.00309647 Cobinamide + Biomass + 0.00309647 apo-ACP + 0.0250106 Peptidoglycan polymer (n-1 subunits)  (cytosol)

25. Peptidoglycan subunit synthesis (rxn10199_c0)
   Undecaprenyl-diphospho-N-acetylmuramoyl--N-acetylglucosamine-L-ala-D-glu-meso-2-6-diaminopimeloyl-D-ala-D-ala + Peptidoglycan polymer (n-1 subunits) -> Bactoprenyl diphosphate + Peptidoglycan polymer (n subunits)  (cytosol)

26. anteisoheptadecanoyl-CDPdiacylglycerol:sn-glycerol-3-phosphate 3-phosphatidyltransferase (rxn10260_c0), EC 2.7.8.5
   Glycerol-3-phosphate + CDP-1,2-dianteisoheptadecanoylglycerol <-> CMP + Dianteisoheptadecanoylphosphatidylglycerophosphate  (cytosol)
   Genes: EHF_RS00460

27. anteisoheptadecanoyl-Phosphatidylglycerophosphate phosphohydrolase (rxn10266_c0), EC 3.1.3.27
   H2O + Dianteisoheptadecanoylphosphatidylglycerophosphate -> Phosphate + H+ + Dianteisoheptadecanoylphosphatidylglycerol  (cytosol)
   Genes: EHF_RS03570

28. anteisoheptadecanoyl-cardiolipin synthase (rxn10338_c0)
   2 Dianteisoheptadecanoylphosphatidylglycerol -> Glycerol + Anteisoheptadecanoylcardiolipin (B. subtilis)  (cytosol)

29. Glycerol hydro-lyase (rxn00769_c0), EC 4.2.1.30
   Glycerol -> H2O + Lactaldehyde  (cytosol)

30. anteisoheptadecanoyl-glycerol-3-phosphate O-acyltransferase (rxn10206_c0), EC 2.3.1.15
   Glycerol-3-phosphate + fa12coa -> CoA + 1-anteisoheptadecanoyl-sn-glycerol 3-phosphate  (cytosol)
   Genes: EHF_RS00020 and EHF_RS01735

31. 12-methyl-tetra-decanoyl-ACP:[acyl-carrier-protein] transferase (rxn05451_c0), EC 2.3.1.0
   CoA + 2 H+ + 12-methyl-tetra-decanoyl-ACP <-> fa4coa + ACP  (cytosol)
   Genes: EHF_RS00885

32. anteisopentadecanoyl-glycerol-3-phosphate O-acyltransferase (rxn10209_c0), EC 2.3.1.15
   Glycerol-3-phosphate + fa4coa -> CoA + 1-anteisopentadecanoyl-sn-glycerol 3-phosphate  (cytosol)
   Genes: EHF_RS00020 and EHF_RS01735

33. anteisopentadecanoyl-1-acylglycerol-3-phosphate O-acyltransferase (rxn10218_c0), EC 2.3.1.51
   fa4coa + 1-anteisopentadecanoyl-sn-glycerol 3-phosphate -> CoA + H+ + 1,2-dianteisopentadecanoyl-sn-glycerol 3-phosphate  (cytosol)
   Genes: EHF_RS04345

34. anteisopentadecanoyl-phosphatidate cytidylyltransferase (rxn10224_c0), EC 2.7.7.41
   CTP + 1,2-dianteisopentadecanoyl-sn-glycerol 3-phosphate <-> PPi + H+ + CDP-1,2-dianteisopentadecanoylglycerol  (cytosol)
   Genes: EHF_RS00975

35. anteisopentadecanoyl-CDPdiacylglycerol-serine O-phosphatidyltransferase (rxn10230_c0), EC 2.7.8.8
   L-Serine + CDP-1,2-dianteisopentadecanoylglycerol -> CMP + 2 H+ + Dianteisopentadecanoylphosphatidylserine  (cytosol)
   Genes: EHF_RS03080

36. anteisopentadecanoyl-phosphatidylserine decarboxylase (rxn10236_c0), EC 4.1.1.65
   2 H+ + Dianteisopentadecanoylphosphatidylserine <-> CO2 + Dianteisopentadecanoylphosphatidylethanolamine  (cytosol)
   Genes: EHF_RS03075

37. anteisopentadecanoyl-CDPdiacylglycerol:sn-glycerol-3-phosphate 3-phosphatidyltransferase (rxn10263_c0), EC 2.7.8.5
   Glycerol-3-phosphate + CDP-1,2-dianteisopentadecanoylglycerol <-> CMP + Dianteisopentadecanoylphosphatidylglycerophosphate  (cytosol)
   Genes: EHF_RS00460

38. anteisopentadecanoyl-Phosphatidylglycerophosphate phosphohydrolase (rxn10269_c0), EC 3.1.3.27
   H2O + Dianteisopentadecanoylphosphatidylglycerophosphate -> Phosphate + H+ + Dianteisopentadecanoylphosphatidylglycerol  (cytosol)
   Genes: EHF_RS03570

39. 12-methyl-tridecanoyl-ACP:[acyl-carrier-protein] transferase (rxn05455_c0), EC 2.3.1.0
   CoA + 2 H+ + 12-methyl-tridecanoyl-ACP <-> fa1coa + ACP  (cytosol)
   Genes: EHF_RS00885

40. isotetradecanoyl-1-acylglycerol-3-phosphate O-acyltransferase (rxn10216_c0), EC 2.3.1.51
   fa1coa + 1-isotetradecanoyl-sn-glycerol 3-phosphate -> CoA + H+ + 1,2-diisotetradecanoyl-sn-glycerol 3-phosphate  (cytosol)
   Genes: EHF_RS04345

41. isotetradecanoyl-phosphatidate cytidylyltransferase (rxn10222_c0), EC 2.7.7.41
   CTP + 1,2-diisotetradecanoyl-sn-glycerol 3-phosphate <-> PPi + H+ + CDP-1,2-diisotetradecanoylglycerol  (cytosol)
   Genes: EHF_RS00975

42. isotetradecanoyl-CDPdiacylglycerol-serine O-phosphatidyltransferase (rxn10228_c0), EC 2.7.8.8
   L-Serine + CDP-1,2-diisotetradecanoylglycerol -> CMP + 2 H+ + Diisotetradecanoylphosphatidylserine  (cytosol)
   Genes: EHF_RS03080

43. isotetradecanoyl-phosphatidylserine decarboxylase (rxn10234_c0), EC 4.1.1.65
   2 H+ + Diisotetradecanoylphosphatidylserine <-> CO2 + Diisotetradecanoylphosphatidylethanolamine  (cytosol)
   Genes: EHF_RS03075

44. isotetradecanoyl-CDPdiacylglycerol:sn-glycerol-3-phosphate 3-phosphatidyltransferase (rxn10261_c0), EC 2.7.8.5
   Glycerol-3-phosphate + CDP-1,2-diisotetradecanoylglycerol <-> CMP + Diisotetradecanoylphosphatidylglycerophosphate  (cytosol)
   Genes: EHF_RS00460

45. isotetradecanoyl-Phosphatidylglycerophosphate phosphohydrolase (rxn10267_c0), EC 3.1.3.27
   H2O + Diisotetradecanoylphosphatidylglycerophosphate -> Phosphate + H+ + Diisotetradecanoylphosphatidylglycerol  (cytosol)
   Genes: EHF_RS03570

46. isotetradecanoyl-glycerol-3-phosphate O-acyltransferase (rxn10207_c0), EC 2.3.1.15
   Glycerol-3-phosphate + fa1coa -> CoA + 1-isotetradecanoyl-sn-glycerol 3-phosphate  (cytosol)
   Genes: EHF_RS00020 and EHF_RS01735

47. 15-methyl-hexa-decanoyl-ACP:[acyl-carrier-protein] transferase (rxn05454_c0), EC 2.3.1.0
   CoA + 2 H+ + 15-methyl-hexa-decanoyl-ACP <-> fa11coa + ACP  (cytosol)
   Genes: EHF_RS00885

48. isoheptadecanoyl-glycerol-3-phosphate O-acyltransferase (rxn10205_c0), EC 2.3.1.15
   Glycerol-3-phosphate + fa11coa -> CoA + 1-isoheptadecanoyl-sn-glycerol 3-phosphate  (cytosol)
   Genes: EHF_RS00020 and EHF_RS01735

49. isoheptadecanoyl-1-acylglycerol-3-phosphate O-acyltransferase (rxn10214_c0), EC 2.3.1.51
   fa11coa + 1-isoheptadecanoyl-sn-glycerol 3-phosphate -> CoA + H+ + 1,2-diisoheptadecanoyl-sn-glycerol 3-phosphate  (cytosol)
   Genes: EHF_RS04345

50. isoheptadecanoyl-phosphatidate cytidylyltransferase (rxn10220_c0), EC 2.7.7.41
   CTP + 1,2-diisoheptadecanoyl-sn-glycerol 3-phosphate <-> PPi + H+ + CDP-1,2-diisoheptadecanoylglycerol  (cytosol)
   Genes: EHF_RS00975

51. isoheptadecanoyl-CDPdiacylglycerol-serine O-phosphatidyltransferase (rxn10226_c0), EC 2.7.8.8
   L-Serine + CDP-1,2-diisoheptadecanoylglycerol -> CMP + 2 H+ + Diisoheptadecanoylphosphatidylserine  (cytosol)
   Genes: EHF_RS03080

52. isoheptadecanoyl-phosphatidylserine decarboxylase (rxn10232_c0), EC 4.1.1.65
   2 H+ + Diisoheptadecanoylphosphatidylserine <-> CO2 + Diisoheptadecanoylphosphatidylethanolamine  (cytosol)
   Genes: EHF_RS03075

53. isoheptadecanoyl-CDPdiacylglycerol:sn-glycerol-3-phosphate 3-phosphatidyltransferase (rxn10259_c0), EC 2.7.8.5
   Glycerol-3-phosphate + CDP-1,2-diisoheptadecanoylglycerol <-> CMP + Diisoheptadecanoylphosphatidylglycerophosphate  (cytosol)
   Genes: EHF_RS00460

54. isoheptadecanoyl-Phosphatidylglycerophosphate phosphohydrolase (rxn10265_c0), EC 3.1.3.27
   H2O + Diisoheptadecanoylphosphatidylglycerophosphate -> Phosphate + H+ + Diisoheptadecanoylphosphatidylglycerol  (cytosol)
   Genes: EHF_RS03570

55. isoheptadecanoyl-cardiolipin synthase (rxn10337_c0)
   2 Diisoheptadecanoylphosphatidylglycerol -> Glycerol + Isoheptadecanoylcardiolipin (B. subtilis)  (cytosol)

56. 14-methyl-pentadecanoyl-ACP:[acyl-carrier-protein] transferase (rxn05456_c0), EC 2.3.1.0
   CoA + 2 H+ + 14-methyl-pentadecanoyl-ACP <-> fa6coa + ACP  (cytosol)
   Genes: EHF_RS00885

57. isohexadecanoyl-1-acylglycerol-3-phosphate O-acyltransferase (rxn10219_c0), EC 2.3.1.51
   fa6coa + 1-isohexadecanoyl-sn-glycerol 3-phosphate -> CoA + H+ + 1,2-diisohexadecanoyl-sn-glycerol 3-phosphate  (cytosol)
   Genes: EHF_RS04345

58. isohexadecanoyl-phosphatidate cytidylyltransferase (rxn10225_c0), EC 2.7.7.41
   CTP + 1,2-diisohexadecanoyl-sn-glycerol 3-phosphate <-> PPi + H+ + CDP-1,2-diisohexadecanoylglycerol  (cytosol)
   Genes: EHF_RS00975

59. isohexadecanoyl-CDPdiacylglycerol-serine O-phosphatidyltransferase (rxn10231_c0), EC 2.7.8.8
   L-Serine + CDP-1,2-diisohexadecanoylglycerol -> CMP + 2 H+ + Diisohexadecanoylphosphatidylserine  (cytosol)
   Genes: EHF_RS03080

60. isohexadecanoyl-phosphatidylserine decarboxylase (rxn10237_c0), EC 4.1.1.65
   2 H+ + Diisohexadecanoylphosphatidylserine <-> CO2 + Diisohexadecanoylphosphatidylethanolamine  (cytosol)
   Genes: EHF_RS03075

61. isohexadecanoyl-CDPdiacylglycerol:sn-glycerol-3-phosphate 3-phosphatidyltransferase (rxn10264_c0), EC 2.7.8.5
   Glycerol-3-phosphate + CDP-1,2-diisohexadecanoylglycerol <-> CMP + Diisohexadecanoylphosphatidylglycerophosphate  (cytosol)
   Genes: EHF_RS00460

62. isohexadecanoyl-Phosphatidylglycerophosphate phosphohydrolase (rxn10270_c0), EC 3.1.3.27
   H2O + Diisohexadecanoylphosphatidylglycerophosphate -> Phosphate + H+ + Diisohexadecanoylphosphatidylglycerol  (cytosol)
   Genes: EHF_RS03570

63. isohexadecanoyl-glycerol-3-phosphate O-acyltransferase (rxn10210_c0), EC 2.3.1.15
   Glycerol-3-phosphate + fa6coa -> CoA + 1-isohexadecanoyl-sn-glycerol 3-phosphate  (cytosol)
   Genes: EHF_RS00020 and EHF_RS01735

64. 3-methylbutanoyl-CoA:[acyl-carrier-protein] transferase (rxn05383_c0), EC 2.3.1.0
   Isovaleryl-CoA + ACP <-> CoA + H+ + isovaleryl-ACP  (cytosol)
   Genes: EHF_RS00885

65. 3-methylbutanoyl-ACP:malonyl-[acyl-carrier-protein] C-acyltransferase (decarboxylating) (rxn05384_c0), EC 2.3.1.0
   Malonyl-acyl-carrierprotein- + isovaleryl-ACP -> CO2 + ACP + 5-methyl-3-oxo-hexanoyl-ACP  (cytosol)
   Genes: EHF_RS01740 and EHF_RS03470

66. 5-methyl-3-oxo-hexanoyl-ACP:NADP+ oxidoreductase (rxn05385_c0), EC 1.1.1.0
   NADPH + H+ + 5-methyl-3-oxo-hexanoyl-ACP <-> NADP + 5-methyl-3-hydroxy-hexanoyl-ACP  (cytosol)
   Genes: EHF_RS02695

67. 5-methyl-3-hydroxy-hexanoyl-ACP hydro-lyase (rxn05386_c0), EC 4.2.1.0
   5-methyl-3-hydroxy-hexanoyl-ACP -> H2O + 5-methyl-trans-hex-2-enoyl-ACP  (cytosol)

68. 5-methyl-trans-hex-2-enoyl-ACP:NAD+ oxidoreductase (A-specific) (rxn05439_c0), EC 1.3.1.0
   NADH + H+ + 5-methyl-trans-hex-2-enoyl-ACP -> NAD + 5-methyl-hexanoyl-ACP  (cytosol)
   Genes: EHF_RS03210

69. 5-methyl-hexanoyl-ACP:malonyl-[acyl-carrier-protein] C-acyltransferase (decarboxylating) (rxn05388_c0), EC 2.3.1.0
   Malonyl-acyl-carrierprotein- + 5-methyl-hexanoyl-ACP -> CO2 + ACP + 7-methyl-3-oxo-octanoyl-ACP  (cytosol)
   Genes: EHF_RS01740 and EHF_RS03470

70. 7-methyl-3-oxo-octanoyl-ACP:NADP+ oxidoreductase (rxn05389_c0), EC 1.1.1.0
   NADPH + H+ + 7-methyl-3-oxo-octanoyl-ACP <-> NADP + 7-methyl-3-hydroxy-octanoyl-ACP  (cytosol)
   Genes: EHF_RS02695

71. 7-methyl-3-hydroxy-octanoyl-ACP hydro-lyase (rxn05390_c0), EC 4.2.1.0
   7-methyl-3-hydroxy-octanoyl-ACP -> H2O + 7-methyl-trans-oct-2-enoyl-ACP  (cytosol)

72. 7-methyl-trans-oct-2-enoyl-ACP:NAD+ oxidoreductase (A-specific) (rxn05440_c0), EC 1.3.1.0
   NADH + H+ + 7-methyl-trans-oct-2-enoyl-ACP -> NAD + 7-methyl-octanoyl-ACP  (cytosol)
   Genes: EHF_RS03210

73. 7-methyl-octanoyl-ACP:malonyl-[acyl-carrier-protein] C-acyltransferase (decarboxylating) (rxn05392_c0), EC 2.3.1.0
   Malonyl-acyl-carrierprotein- + 7-methyl-octanoyl-ACP -> CO2 + ACP + 9-methyl-3-oxo-decanoyl-ACP  (cytosol)
   Genes: EHF_RS01740 and EHF_RS03470

74. 9-methyl-3-oxo-decanoyl-ACP:NADP+ oxidoreductase (rxn05393_c0), EC 1.1.1.0
   NADPH + H+ + 9-methyl-3-oxo-decanoyl-ACP <-> NADP + 9-methyl-3-hydroxy-decanoyl-ACP  (cytosol)
   Genes: EHF_RS02695

75. 9-methyl-3-hydroxy-decanoyl-ACP hydro-lyase (rxn05394_c0), EC 4.2.1.0
   9-methyl-3-hydroxy-decanoyl-ACP -> H2O + 9-methyl-trans-dec-2-enoyl-ACP  (cytosol)

76. 9-methyl-trans-dec-2-enoyl-ACP:NAD+ oxidoreductase (A-specific) (rxn05441_c0), EC 1.3.1.0
   NADH + H+ + 9-methyl-trans-dec-2-enoyl-ACP -> NAD + 9-methyl-decanoyl-ACP  (cytosol)
   Genes: EHF_RS03210

77. 9-methyl-decanoyl-ACP:malonyl-[acyl-carrier-protein] C-acyltransferase (decarboxylating) (rxn05396_c0), EC 2.3.1.0
   Malonyl-acyl-carrierprotein- + 9-methyl-decanoyl-ACP -> CO2 + ACP + 11-methyl-3-oxo-dodecanoyl-ACP  (cytosol)
   Genes: EHF_RS01740 and EHF_RS03470

78. 11-methyl-3-oxo-dodecanoyl-ACP:NADP+ oxidoreductase (rxn05397_c0), EC 1.1.1.0
   NADPH + H+ + 11-methyl-3-oxo-dodecanoyl-ACP <-> NADP + 11-methyl-3-hydroxy-dodecanoyl-ACP  (cytosol)
   Genes: EHF_RS02695

79. 11-methyl-3-hydroxy-dodecanoyl-ACP hydro-lyase (rxn05398_c0), EC 4.2.1.0
   11-methyl-3-hydroxy-dodecanoyl-ACP -> H2O + 11-methyl-trans-dodec-2-enoyl-ACP  (cytosol)

80. 11-methyl-trans-dodec-2-enoyl-ACP:NAD+ oxidoreductase (A-specific) (rxn05442_c0), EC 1.3.1.0
   NADH + H+ + 11-methyl-trans-dodec-2-enoyl-ACP -> NAD + 11-methyl-dodecanoyl-ACP  (cytosol)
   Genes: EHF_RS03210

81. 11-methyl-dodecanoyl-ACP:malonyl-[acyl-carrier-protein] C-acyltransferase (decarboxylating) (rxn05400_c0), EC 2.3.1.0
   Malonyl-acyl-carrierprotein- + 11-methyl-dodecanoyl-ACP -> CO2 + ACP + 13-methyl-3-oxo-tetra-decanoyl-ACP  (cytosol)
   Genes: EHF_RS01740 and EHF_RS03470

82. 13-methyl-3-oxo-tetra-decanoyl-ACP:NADP+ oxidoreductase (rxn05401_c0), EC 1.1.1.0
   NADPH + H+ + 13-methyl-3-oxo-tetra-decanoyl-ACP <-> NADP + 13-methyl-3-hydroxy-tetra-decanoyl-ACP  (cytosol)
   Genes: EHF_RS02695

83. 13-methyl-3-hydroxy-tetra-decanoyl-ACP hydro-lyase (rxn05402_c0), EC 4.2.1.0
   13-methyl-3-hydroxy-tetra-decanoyl-ACP -> H2O + 13-methyl-trans-tetra-dec-2-enoyl-ACP  (cytosol)